Methionine Metabolism in Methyloversatilis discipulorum FAM1
Subsystem of EMBL GEMs Methyloversatilis discipulorum FAM1, a genome-scale metabolic model of Methyloversatilis discipulorum FAM1. It holds 18 reactions and 13 genes.
The model file names no subsystems; reactions are grouped by the subsystem or pathway that their identifiers have in BiGG, VMH, KEGG or MetaCyc, so a group may be only a fragment of its pathway.

- Acetyl-CoA + L-Homoserine <=> Coenzyme A + O Acetyl L homoserine in the cytosol. Homoserine O trans acetylase (EC 2.3.1.31), encoded by METFAM1_RS0115335 or (metW and metX).
- Hydrogen sulfide + O Acetyl L homoserine => Acetate + H+ + L-Homocysteine in the cytosol. O acetylhomoserine  thiol  lyase (EC 2.5.1.49), encoded by METFAM1_RS0100590.
- S-Adenosyl-L-homocysteine + H2O <=> Adenosine + L-Homocysteine in the cytosol. Adenosylhomocysteinase (EC 3.3.1.1), encoded by ahcY.
- 5-Methyltetrahydrofolate + L-Homocysteine => H+ + L-Methionine + 5,6,7,8-Tetrahydrofolate in the cytosol. Methionine synthase (EC 2.1.1.13), encoded by metH.
- ATP + H2O + L-Methionine => S-Adenosyl-L-methionine + Phosphate + Diphosphate in the cytosol. Methionine adenosyltransferase (EC 2.5.1.6), encoded by metK.
- S-Adenosyl-L-methionine + Cytosine <=> S-Adenosyl-L-homocysteine + H+ + 5-Methylcytosine in the cytosol. Cytosine 5 methyltransferase (EC 2.1.1.37), no gene assigned.
- H2O + L-Methionine => 2-Oxobutanoate + Ammonium + Methanethiol in the cytosol. Methionine g lyase (EC 4.4.1.11), encoded by METFAM1_RS0104365.
- Hydrogen peroxide + L-Methionine => H2O + L-Methionine Sulfoxide in the cytosol. Methionine oxidation (spontaneous), spontaneous (no gene).
- L-Methionine Sulfoxide + Reduced thioredoxin => H2O + L-Methionine + Oxidized thioredoxin in the cytosol. L-methionine-S-oxide reductase (EC 1.8.4.14), encoded by msrA or msrB or msrA.
- Hydrogen peroxide + L-Methionine => H2O + L-methionine-R-sulfoxide in the cytosol. Methionine oxidation 2 (spontaneous), spontaneous (no gene).
- L-methionine-R-sulfoxide + Reduced thioredoxin => H2O + L-Methionine + Oxidized thioredoxin in the cytosol. L-methionine-R-sulfoxide reductase (EC 1.8.4.14), encoded by msrB or msrB or (trxA and msrB) or (msrB and trxA).
- 5-Methyltetrahydrofolate + L-Homocysteine => L-Methionine + 5,6,7,8-Tetrahydrofolate in the cytosol. METS (EC 2.1.1.13), encoded by metH.
- L-Homoserine + Succinyl-CoA => Coenzyme A + O-Succinyl-L-homoserine in the cytosol. Homoserine O-succinyltransferase (EC 2.3.1.46), no gene assigned.
- L-Cysteine + O-Succinyl-L-homoserine => L-Cystathionine + H+ + Succinate in the cytosol. O-succinylhomoserine lyase (L-cysteine) (EC 2.5.1.48), encoded by METFAM1_RS0104365 or (METFAM1_RS0119880 and METFAM1_RS0104365).
- L-Cystathionine + H2O => 2-Oxobutanoate + L-Cysteine + Ammonium in the cytosol. Cystathionine g lyase (EC 4.4.1.1), encoded by METFAM1_RS0104365.
- L-Cystathionine + H2O => L-Homocysteine + Ammonium + Pyruvate in the cytosol. Cystathionine b-lyase (EC 4.4.1.8), encoded by METFAM1_RS0105130.
- Hydrogen sulfide + O-Succinyl-L-homoserine => H+ + L-Homocysteine + Succinate in the cytosol. O-succinylhomoserine lyase (H2S) (EC 2.5.1.48), encoded by METFAM1_RS0104365.
- H2O + O-Succinyl-L-homoserine => 2-Oxobutanoate + H+ + Ammonium + Succinate in the cytosol. O succinylhomoserine lyase  elimination   reversible (EC 4.2.99.9), encoded by METFAM1_RS0104365 or (METFAM1_RS0119880 and METFAM1_RS0104365).